One subsystem of EMBL GEMs Rouxiella chamberiensis 130333, a genome-scale metabolic model of Rouxiella chamberiensis 130333: 25 reactions and 26 genes.
The model file names no subsystems; reactions are grouped by the subsystem or pathway that their identifiers have in BiGG, VMH, KEGG or MetaCyc, so a group may be only a fragment of its pathway.

1. Phosphoribosylaminoimidazole carboxylase (mutase rxn), EC 5.4.99.18
   5-amino-1-(5-phospho-D-ribosyl)imidazole-4-carboxylate <-> 5-phosphoribosyl-5-carboxyaminoimidazole  (cytosol)
   Genes: WP_045046116.1

2. Aspartate carbamoyltransferase, EC 2.1.3.2
   L-Aspartate + Carbamoyl phosphate -> N-Carbamoyl-L-aspartate + H+ + Phosphate  (cytosol)
   Genes: WP_045048389.1 or (WP_045048388.1 and WP_045048389.1)

3. Dihydroorotase, EC 3.5.2.3
   (S)-Dihydroorotate + H2O <-> N-Carbamoyl-L-aspartate + H+  (cytosol)
   Genes: WP_045046463.1

4. CTP synthase (glutamine), EC 6.3.4.2
   ATP + L-Glutamine + H2O + UTP -> ADP + CTP + L-Glutamate + 2 H+ + Phosphate  (cytosol)
   Genes: WP_045048553.1 or WP_082050994.1

5. Dihydoorotic acid dehydrogenase (quinone8)
   (S)-Dihydroorotate + Ubiquinone-8 -> Orotate + Ubiquinol-8  (cytosol)
   Genes: WP_045046383.1

6. Orotate phosphoribosyltransferase, EC 2.4.2.10
   Orotidine 5'-phosphate + Diphosphate <-> Orotate + 5-Phospho-alpha-D-ribose 1-diphosphate  (cytosol)
   Genes: WP_045049665.1

7. Glutamine phosphoribosyldiphosphate amidotransferase, EC 2.4.2.14
   L-Glutamine + H2O + 5-Phospho-alpha-D-ribose 1-diphosphate -> L-Glutamate + Diphosphate + 5-Phospho-beta-D-ribosylamine  (cytosol)
   Genes: WP_045047399.1

8. Phosphoribosylglycinamide synthase, EC 6.3.4.13
   ATP + Glycine + 5-Phospho-beta-D-ribosylamine <-> ADP + N1-(5-Phospho-D-ribosyl)glycinamide + H+ + Phosphate  (cytosol)
   Genes: WP_045049822.1

9. Phosphoribosylglycinamide formyltransferase, EC 2.1.2.2
   10-Formyltetrahydrofolate + N1-(5-Phospho-D-ribosyl)glycinamide <-> N2-Formyl-N1-(5-phospho-D-ribosyl)glycinamide + H+ + 5,6,7,8-Tetrahydrofolate  (cytosol)
   Genes: WP_045049258.1

10. Phosphoribosylformylglycinamidine synthase, EC 6.3.5.3
   ATP + N2-Formyl-N1-(5-phospho-D-ribosyl)glycinamide + L-Glutamine + H2O -> ADP + 2-(Formamido)-N1-(5-phospho-D-ribosyl)acetamidine + L-Glutamate + H+ + Phosphate  (cytosol)
   Genes: WP_045045994.1

11. Phosphoribosylaminoimidazole synthase, EC 6.3.3.1
   ATP + 2-(Formamido)-N1-(5-phospho-D-ribosyl)acetamidine -> ADP + 5-amino-1-(5-phospho-D-ribosyl)imidazole + 2 H+ + Phosphate  (cytosol)
   Genes: WP_045049257.1

12. Phosphoribosylaminoimidazole carboxylase, EC 6.3.4.18
   5-amino-1-(5-phospho-D-ribosyl)imidazole + ATP + Bicarbonate -> 5-phosphoribosyl-5-carboxyaminoimidazole + ADP + H+ + Phosphate  (cytosol)
   Genes: WP_045046115.1

13. Phosphoribosylaminoimidazolecarboxamide formyltransferase, EC 2.1.2.3
   10-Formyltetrahydrofolate + 5-Amino-1-(5-Phospho-D-ribosyl)imidazole-4-carboxamide <-> 5-Formamido-1-(5-phospho-D-ribosyl)imidazole-4-carboxamide + 5,6,7,8-Tetrahydrofolate  (cytosol)
   Genes: WP_082051075.1

14. IMP cyclohydrolase, EC 3.5.4.10
   H2O + IMP <-> 5-Formamido-1-(5-phospho-D-ribosyl)imidazole-4-carboxamide  (cytosol)
   Genes: WP_082051075.1

15. GAR transformylase-T, EC 2.1.2.-
   ATP + Formate + N1-(5-Phospho-D-ribosyl)glycinamide -> ADP + N2-Formyl-N1-(5-phospho-D-ribosyl)glycinamide + H+ + Phosphate  (cytosol)
   Genes: WP_045046524.1

16. Dihydroorotic acid (menaquinone-8)
   (S)-Dihydroorotate + Menaquinone 8 -> Menaquinol 8 + Orotate  (cytosol)
   Genes: WP_045046383.1

17. Orotidine-5'-phosphate decarboxylase, EC 4.1.1.23
   H+ + Orotidine 5'-phosphate -> CO2 + UMP  (cytosol)
   Genes: WP_045046690.1

18. Phosphoribosylaminoimidazolesuccinocarboxamide synthase, EC 6.3.2.6
   5-amino-1-(5-phospho-D-ribosyl)imidazole-4-carboxylate + L-Aspartate + ATP -> (S)-2-[5-Amino-1-(5-phospho-D-ribosyl)imidazole-4-carboxamido]succinate + ADP + H+ + Phosphate  (cytosol)
   Genes: WP_045049248.1

19. Adenylosuccinate lyase, EC 4.3.2.2
   (S)-2-[5-Amino-1-(5-phospho-D-ribosyl)imidazole-4-carboxamido]succinate <-> 5-Amino-1-(5-Phospho-D-ribosyl)imidazole-4-carboxamide + Fumarate  (cytosol)
   Genes: WP_045046493.1

20. Adenylsuccinate lyase, EC 4.3.2.2
   N6-(1,2-Dicarboxyethyl)-AMP <-> AMP + Fumarate  (cytosol)
   Genes: WP_045046493.1

21. Adenylosuccinate synthase, EC 6.3.4.4
   L-Aspartate + GTP + IMP -> N6-(1,2-Dicarboxyethyl)-AMP + GDP + 2 H+ + Phosphate  (cytosol)
   Genes: WP_045046775.1 or WP_045049209.1

22. GMP reductase, EC 1.7.1.7
   GMP + 2 H+ + Nicotinamide adenine dinucleotide phosphate - reduced -> IMP + Nicotinamide adenine dinucleotide phosphate + Ammonium  (cytosol)
   Genes: WP_045048503.1

23. IMP dehydrogenase, EC 1.1.1.205
   H2O + IMP + Nicotinamide adenine dinucleotide -> H+ + Nicotinamide adenine dinucleotide - reduced + Xanthosine 5'-phosphate  (cytosol)
   Genes: WP_072045119.1

24. GMP synthase, EC 6.3.5.2
   ATP + Ammonium + Xanthosine 5'-phosphate -> AMP + GMP + 2 H+ + Diphosphate  (cytosol)
   Genes: WP_045046939.1 or WP_045049054.1

25. GMP synthase, EC 6.3.5.2
   ATP + L-Glutamine + H2O + Xanthosine 5'-phosphate -> AMP + L-Glutamate + GMP + 2 H+ + Diphosphate  (cytosol)
   Genes: WP_045046939.1 or WP_045049054.1 or WP_045049287.1

Genes: WP_045046493.1, WP_045046775.1, WP_045049209.1, WP_082051075.1, WP_045046115.1, WP_045046116.1, WP_045048389.1, WP_045048388.1, WP_045048553.1, WP_082050994.1, WP_045046383.1, WP_045046463.1, WP_045049258.1, WP_045046524.1, WP_045047399.1, WP_045048503.1, WP_045046939.1, WP_045049054.1, WP_045049287.1, WP_072045119.1, WP_045046690.1, WP_045049665.1, WP_045049822.1, WP_045049257.1, WP_045049248.1, WP_045045994.1

Subsystem: Purine and Pyrimidine Biosynthesis